Murein Recycling in Taylorella asinigenitalis MCE3
Subsystem of EMBL GEMs Taylorella asinigenitalis MCE3, a genome-scale metabolic model of Taylorella asinigenitalis MCE3. It holds 31 reactions and 19 genes.
The model file names no subsystems; reactions are grouped by the subsystem or pathway that their identifiers have in BiGG, VMH, KEGG or MetaCyc, so a group may be only a fragment of its pathway.

- L-alanine-L-glutamate + H2O -> L-Alanine + L-Glutamate in the cytosol. L-alanyl-gamma-L-glutamate peptidase (EC 3.4.13.18), encoded by WP_014111305.1.
- H2O + Two disacharide linked murein units, pentapeptide crosslinked tetrapeptide (A2pm->D-ala) (middle of chain) -> Two linked disacharide pentapeptide and tetrapeptide murein units (uncrosslinked, middle of chain) in the periplasm. Murein D,D-endopeptidase (murein5px4p) (periplasm), encoded by WP_044978022.1.
- H2O + Three disacharide linked murein units (tetrapeptide crosslinked tetrapeptide (A2pm->D-ala) & tetrapeptide corsslinked tetrapeptide (A2pm->D-ala)) (middle of chain) -> Three disacharide linked murein units (tetrapeptide crosslinked tetrapeptide (A2pm->D-ala), one uncrosslinked tetrapaptide) (middle of chain) in the periplasm. Murein D,D-endopeptidase (murein4px4px4p) (periplasm), encoded by WP_044978022.1.
- Three disacharide linked murein units (tetrapeptide crosslinked tetrapeptide (A2pm->D-ala), one uncrosslinked tetrapaptide) (middle of chain) -> N-Acetyl-D-glucosamine(anhydrous)N-Acetylmuramyl-tetrapeptide + Two disacharide linked murein units, tetrapeptide corsslinked tetrapeptide (A2pm->D-ala) (middle of chain) in the periplasm. Murein lytic transglycosylase (murein4px4p4p) (periplasm), encoded by WP_014110916.1 or WP_014111995.1 or WP_044978001.1.
- N-Acetyl-D-glucosamine(anhydrous)N-Acetylmuramyl-tetrapeptide + H2O -> L-alanine-D-glutamate-meso-2,6-diaminoheptanedioate-D-alanine + N-Acetyl-D-glucosamine(anhydrous)N-Acetylmuramic acid in the periplasm. N-Acetyl-D-glucosamine(anhydrous)N-Acetylmuramyl-tetrapeptide amidase (periplasm), encoded by WP_014111877.1.
- ATP [cytosol] + H2O [cytosol] + L-alanine-D-glutamate-meso-2,6-diaminoheptanedioate-D-alanine [periplasm] -> L-alanine-D-glutamate-meso-2,6-diaminoheptanedioate-D-alanine [cytosol] + ADP [cytosol] + H+ [cytosol] + Phosphate [cytosol]. Tetrapeptide (LalaDgluMdapDala) transport via ABC system (periplasm), encoded by WP_014110907.1 and WP_014110908.1 and WP_014110909.1 and WP_014110910.1 and WP_014110911.1.
- L-alanine-D-glutamate-meso-2,6-diaminoheptanedioate-D-alanine + H2O -> L-alanine-D-glutamate-meso-2,6-diaminoheptanedioate + D-Alanine in the cytosol. Tetrapeptide L,D-carboxypeptidase, encoded by WP_014111398.1.
- L-alanine-D-glutamate-meso-2,6-diaminoheptanedioate + ATP + UDP-N-acetylmuramate -> ADP + H+ + Phosphate + UDP-N-acetylmuramoyl-L-alanyl-D-gamma-glutamyl-meso-2,6-diaminopimelate in the cytosol. UDP-N-acetylmuramate:L-alanyl-gamma-D-glutamyl-meso-diaminopimelate ligase, encoded by WP_044978143.1.
- L-alanine-D-glutamate-meso-2,6-diaminoheptanedioate-D-alanine + ATP + UDP-N-acetylmuramate -> ADP + H+ + Phosphate + UDP-N-acetylmuramoyl-L-alanyl-D-gamma-glutamyl-meso-2,6-diaminopimelate-D-alanine in the cytosol. UDP-N-acetylmuramate:L-alanyl-gamma-D-glutamyl-meso-diaminopimelate-D-alanine ligase, encoded by WP_044978143.1.
- H2O + UDP-N-acetylmuramoyl-L-alanyl-D-gamma-glutamyl-meso-2,6-diaminopimelate-D-alanine -> D-Alanine + UDP-N-acetylmuramoyl-L-alanyl-D-gamma-glutamyl-meso-2,6-diaminopimelate in the cytosol. UDP-N-acetylmuramoyl-L-alanyl-D-gamma-glutamyl-meso-2,6-diaminopimelate-D-alanine L,D-carboxypeptidase, encoded by WP_014111398.1.
- N-Acetyl-D-glucosamine(anhydrous)N-Acetylmuramic acid [periplasm] + H+ [periplasm] -> N-Acetyl-D-glucosamine(anhydrous)N-Acetylmuramic acid [cytosol] + H+ [cytosol]. GlcNAc-anhMurNAc transport in via proton symport (periplasm), encoded by WP_044978296.1.
- N-Acetyl-D-glucosamine(anhydrous)N-Acetylmuramic acid + H2O -> N-Acetyl-D-glucosamine + 1,6-anhydrous-N-Acetylmuramate in the cytosol. N-Acetyl-D-glucosamine(anhydrous)N-Acetylmuramyl beta -1,4-N-acetylglucosaminidase, encoded by WP_014111458.1.
- N-Acetyl-D-glucosamine + ATP -> N-Acetyl-D-glucosamine 6-phosphate + ADP + H+ in the cytosol. N-acetylglucosamine kinase (EC 2.7.1.59), no gene assigned.
- 1,6-anhydrous-N-Acetylmuramate + ATP + H2O -> N-acetylmuramate 6-phosphate + ADP + H+ in the cytosol. 1,6-anhydrous-N-Acetylmuramate kinase, encoded by WP_014112003.1.
- N-Acetyl-D-glucosamine(anhydrous)N-Acetylmuramyl-tetrapeptide [periplasm] + H+ [periplasm] -> N-Acetyl-D-glucosamine(anhydrous)N-Acetylmuramyl-tetrapeptide [cytosol] + H+ [cytosol]. GlcNAc-anhMurNAc tetrapeptide transport in via proton symport (periplasm), encoded by WP_044978296.1.
- N-Acetyl-D-glucosamine(anhydrous)N-Acetylmuramyl-tetrapeptide + H2O -> L-alanine-D-glutamate-meso-2,6-diaminoheptanedioate-D-alanine + N-Acetyl-D-glucosamine(anhydrous)N-Acetylmuramic acid in the cytosol. N-Acetyl-D-glucosamine(anhydrous)N-Acetylmuramyl-tetrapeptide amidase, encoded by WP_014110989.1.
- N-Acetyl-D-glucosamine(anhydrous)N-Acetylmuramyl-tetrapeptide + H2O -> D-Alanine + N-Acetyl-D-glucosamine(anhydrous)N-Acetylmuramyl-tripeptide in the cytosol. N-Acetyl-D-glucosamine(anhydrous)N-Acetylmuramyl-tetrapeptide L,D-carboxypeptidase, encoded by WP_014111398.1.
- N-Acetyl-D-glucosamine(anhydrous)N-Acetylmuramyl-tripeptide + H2O -> L-alanine-D-glutamate-meso-2,6-diaminoheptanedioate + N-Acetyl-D-glucosamine(anhydrous)N-Acetylmuramic acid in the cytosol. N-Acetyl-D-glucosamine(anhydrous)N-Acetylmuramyl-tripeptide amidase, encoded by WP_014110989.1.
- N-Acetyl-D-glucosamine(anhydrous)N-Acetylmuramyl-tripeptide + H2O -> N-Acetyl-D-glucosamine + 1,6-anhydrous-N-Acetylmuramyl-tripeptide in the cytosol. N-Acetyl-D-glucosamine(anhydrous)N-Acetylmuramyl-tripeptide beta -1,4-N-acetylglucosaminidase, encoded by WP_014111458.1.
- 1,6-anhydrous-N-Acetylmuramyl-tripeptide + H2O -> L-alanine-D-glutamate-meso-2,6-diaminoheptanedioate + 1,6-anhydrous-N-Acetylmuramate in the cytosol. Anhydrous-N-Acetylmuramyl-tripeptide amidase, encoded by WP_014110989.1.
- N-Acetyl-D-glucosamine(anhydrous)N-Acetylmuramyl-tetrapeptide + H2O -> N-Acetyl-D-glucosamine + 1,6-anhydrous-N-Acetylmuramyl-tetrapeptide in the cytosol. N-Acetyl-D-glucosamine(anhydrous)N-Acetylmuramyl-tetrapeptide beta -1,4-N-acetylglucosaminidase, encoded by WP_014111458.1.
- 1,6-anhydrous-N-Acetylmuramyl-tetrapeptide + H2O -> L-alanine-D-glutamate-meso-2,6-diaminoheptanedioate-D-alanine + 1,6-anhydrous-N-Acetylmuramate in the cytosol. Anhydrous-N-Acetylmuramyl-tetrapeptide amidase, encoded by WP_014110989.1.
- 1,6-anhydrous-N-Acetylmuramyl-tetrapeptide + H2O -> D-Alanine + 1,6-anhydrous-N-Acetylmuramyl-tripeptide in the cytosol. Anhydrous-N-Acetylmuramyl-tetrapeptide L,D-carboxypeptidase, encoded by WP_014111398.1.
- H2O + Two disacharide linked murein units, tetrapeptide corsslinked tetrapeptide (A2pm->D-ala) (middle of chain) -> Two linked disacharide tetrapeptide murein units (uncrosslinked, middle of chain) in the periplasm. Murein D,D-endopeptidase (murein4px4p) (periplasm), encoded by WP_044978022.1.
- Two linked disacharide tetrapeptide murein units (uncrosslinked, middle of chain) -> 2 N-Acetyl-D-glucosamine(anhydrous)N-Acetylmuramyl-tetrapeptide in the periplasm. Murein lytic transglycosylase (murein4p4p) (periplasm), encoded by WP_014110916.1 or WP_014111995.1 or WP_044978001.1.
- H2O + Two disacharide linked murein units, pentapeptide corsslinked tripeptide (A2pm->A2pm) (middle of chain) -> Two linked disacharide pentapeptide and tripeptide murein units (uncrosslinked, middle of chain) in the periplasm. Murein L,D-endopeptidase (murein5px3p) (periplasm), encoded by WP_014110833.1 or WP_014111911.1.
- Two linked disacharide tetrapeptide and tripeptide murein units (uncrosslinked, middle of chain) -> N-Acetyl-D-glucosamine(anhydrous)N-Acetylmuramyl-tripeptide + N-Acetyl-D-glucosamine(anhydrous)N-Acetylmuramyl-tetrapeptide in the periplasm. Murein lytic transglycosylase (murein4p3p) (periplasm), encoded by WP_014110916.1 or WP_014111995.1 or WP_044978001.1.
- N-Acetyl-D-glucosamine(anhydrous)N-Acetylmuramyl-tripeptide + H2O -> L-alanine-D-glutamate-meso-2,6-diaminoheptanedioate + N-Acetyl-D-glucosamine(anhydrous)N-Acetylmuramic acid in the periplasm. N-Acetyl-D-glucosamine(anhydrous)N-Acetylmuramyl-tripeptide amidase (periplasm), encoded by WP_014111877.1.
- ATP [cytosol] + H2O [cytosol] + L-alanine-D-glutamate-meso-2,6-diaminoheptanedioate [periplasm] -> L-alanine-D-glutamate-meso-2,6-diaminoheptanedioate [cytosol] + ADP [cytosol] + H+ [cytosol] + Phosphate [cytosol]. Tripeptide (LalaDgluMdap) transport via ABC system (periplasm), no gene assigned.
- N-Acetyl-D-glucosamine(anhydrous)N-Acetylmuramyl-tripeptide [periplasm] + H+ [periplasm] -> N-Acetyl-D-glucosamine(anhydrous)N-Acetylmuramyl-tripeptide [cytosol] + H+ [cytosol]. GlcNAc-anhMurNAc tripeptide transport in via proton symport (periplasm), encoded by WP_044978296.1.
- Two linked disacharide tripeptide murein units (uncrosslinked, middle of chain) -> 2 N-Acetyl-D-glucosamine(anhydrous)N-Acetylmuramyl-tripeptide in the periplasm. Murein lytic transglycosylase (murein3p3p) (periplasm), encoded by WP_014110916.1 or WP_014111995.1 or WP_044978001.1.

Genes: WP_014111398.1, WP_014110907.1, WP_014110908.1, WP_014110909.1, WP_014110910.1, WP_014110911.1, WP_014110989.1, WP_014111877.1, WP_014111458.1, WP_044978296.1, WP_014112003.1, WP_014111305.1, WP_044978022.1, WP_014110833.1, WP_014111911.1, WP_014110916.1, WP_014111995.1, WP_044978001.1, WP_044978143.1